A KEGG organism pathway
Organism: Lancefieldella parvula (Prokaryotes > Bacteria > Actinomycetota > Lancefieldella)
Projected from a reference pathway through KEGG orthologs, so not all of it need apply to this organism.

Reactions:
O-Phospho-4-hydroxy-L-threonine => 4-Hydroxy-L-threonine. O-Phospho-4-hydroxy-L-threonine + H2O <=> 4-Hydroxy-L-threonine + Orthophosphate (R05086, EC 4.2.3.1). Catalysed by threonine synthase: Apar_0539.
Pyridoxal => Pyridoxal phosphate. ATP + Pyridoxal <=> ADP + Pyridoxal phosphate (R00174, EC 2.7.1.35). Catalysed by pyridoxine kinase: Apar_0030.
Pyridoxine => Pyridoxine phosphate. ATP + Pyridoxine <=> ADP + Pyridoxine phosphate (R01909, EC 2.7.1.35). Catalysed by pyridoxine kinase: Apar_0030.
Pyridoxamine => Pyridoxamine phosphate. ATP + Pyridoxamine <=> ADP + Pyridoxamine phosphate (R02493, EC 2.7.1.35). Catalysed by pyridoxine kinase: Apar_0030.

This pathway is Vitamin B6 metabolism - Lancefieldella parvula.
KEGG pathway apv00750
Class: Metabolism > Metabolism of cofactors and vitamins
